Riboflavin biosynthesis in Duganella vulcania

Class: Cofactor biosynthesis. Proteins placed by automatic annotation (unreviewed entries).

Sub-pathway: 2-hydroxy-3-oxobutyl phosphate from D-ribulose 5-phosphate
Step 1 of 1: 3,4-dihydroxy-2-butanone-4-phosphate synthase (EC 4.1.99.12). Genes: ribB (GTP81_09845, A0A845HI21), ribB (GTP81_15755, A0A845HIK7)
  D-ribulose 5-phosphate = (2S)-2-hydroxy-3-oxobutyl phosphate + formate + H(+) [RHEA:18457]

Sub-pathway: 5-amino-6-(D-ribitylamino)uracil from GTP
Step 1 of 4: GTP cyclohydrolase II (EC 3.5.4.25). Genes: ribA (GTP81_02355, A0A845HAC8)
  GTP + 4 H2O = 2,5-diamino-6-hydroxy-4-(5-phosphoribosylamino)-pyrimidine + formate + 2 phosphate + 3 H(+) [RHEA:23704]
Step 2 of 4: diaminohydroxyphosphoribosylaminopyrimidine deaminase (EC 3.5.4.26); 5-amino-6-(5-phosphoribosylamino)uracil reductase (EC 1.1.1.193). Genes: ribD (GTP81_09820, A0A845HEG3)
  2,5-diamino-6-hydroxy-4-(5-phosphoribosylamino)-pyrimidine + H2O + H(+) = 5-amino-6-(5-phospho-D-ribosylamino)uracil + NH4(+) [RHEA:21868]
  5-amino-6-(5-phospho-D-ribitylamino)uracil + NADP(+) = 5-amino-6-(5-phospho-D-ribosylamino)uracil + NADPH + H(+) [RHEA:17845]

Sub-pathway: riboflavin from 2-hydroxy-3-oxobutyl phosphate and 5-amino-6-(D-ribitylamino)uracil
Step 1 of 2: 6,7-dimethyl-8-ribityllumazine synthase (EC 2.5.1.78). Genes: ribH (GTP81_09850, A0A845HJG2)
  (2S)-2-hydroxy-3-oxobutyl phosphate + 5-amino-6-(D-ribitylamino)uracil = 6,7-dimethyl-8-(1-D-ribityl)lumazine + phosphate + 2 H2O + H(+) [RHEA:26152]
